EMBL GEMs Hymenobacter sedentarius DG5B: Amino Acid Metabolism
Organism: Hymenobacter sedentarius DG5B
5 reactions and 4 genes.
The model file names no subsystems; reactions are grouped by the subsystem or pathway that their identifiers have in BiGG, VMH, KEGG or MetaCyc, so a group may be only a fragment of its pathway.

1. L-alanine dehydrogenase, EC 1.4.1.1
   L-Alanine + H2O + NAD+ => H+ + NADH + Ammonium + Pyruvate  (cytosol)
   Genes: WP_068195232.1 or WP_068195878.1

2. Phenylacetate-CoA ligase (indoleacetate)
   ATP + CoA + Indole 3 acetate => AMP + Diphosphate + S-2-(indol-3-yl)acetyl-CoA  (cytosol)

3. PUTA3, EC 1.2.1.88
   L-Glutamate 5-semialdehyde + H2O + NAD+ => L-Glutamate + 2 H+ + NADH  (cytosol)
   Genes: WP_068197648.1

4. Ornithine transacetylase, EC 2.3.1.35
   N2-Acetyl-L-ornithine + L-Glutamate <=> N-Acetyl-L-glutamate + Ornithine  (cytosol)
   Genes: WP_068191809.1

5. Phosphoserine:homoserine phosphotransferase
   L-Homoserine + O-Phospho-L-serine => O-Phospho-L-homoserine + L-Serine  (cytosol)